# Monobactam biosynthesis - Rhizobium acidisoli
KEGG pathway rad00261
Organism: Rhizobium acidisoli (Prokaryotes > Bacteria > Alphaproteobacteria > Rhizobium)
Projected from a reference pathway through KEGG orthologs, so not all of it need apply to this organism.
Class: Metabolism > Biosynthesis of other secondary metabolites

[Reactions]
* L-4-Hydroxyphenylglycine + L-Arginine + L-Serine => Nocardicin G. 5 ATP + 3 L-4-Hydroxyphenylglycine + L-Arginine + L-Serine + H2O <=> 5 AMP + 5 Diphosphate + Nocardicin G + L-4-Hydroxyphenylglycyl-L-arginine (R10880). Catalysed by MbtH protein: CO657_27960.
* L-Aspartate => 4-Phospho-L-aspartate. ATP + L-Aspartate <=> ADP + 4-Phospho-L-aspartate (R00480, EC 2.7.2.4). Catalysed by aspartate kinase: CO657_18125, CO657_24940.
* Sulfate => Adenylyl sulfate. ATP + Sulfate <=> Diphosphate + Adenylyl sulfate (R00529, EC 2.7.7.4). Catalysed by sulfate adenylyltransferase subunit 1: cysN (CO657_04125); sulfate adenylyltransferase subunit 2: cysD (CO657_04130).
* Pyruvate + L-Aspartate 4-semialdehyde => (2S,4S)-4-Hydroxy-2,3,4,5-tetrahydrodipicolinate. L-Aspartate 4-semialdehyde + Pyruvate <=> (2S,4S)-4-Hydroxy-2,3,4,5-tetrahydrodipicolinate + H2O (R10147, EC 4.3.3.7). Catalysed by 4-hydroxy-tetrahydrodipicolinate synthase: CO657_35460, CO657_05270, dapA (CO657_06895), CO657_12830, CO657_18770, CO657_26315, CO657_26450, CO657_27250, dapA (CO657_27730), CO657_27855, CO657_28035, CO657_28690.
* (2S,4S)-4-Hydroxy-2,3,4,5-tetrahydrodipicolinate => 2,3,4,5-Tetrahydrodipicolinate. 2,3,4,5-Tetrahydrodipicolinate + NAD+ + H2O <=> (2S,4S)-4-Hydroxy-2,3,4,5-tetrahydrodipicolinate + NADH + H+ (R04198, EC 1.17.1.8). Catalysed by 4-hydroxy-tetrahydrodipicolinate reductase: CO657_11760, CO657_21280.
* (2S,4S)-4-Hydroxy-2,3,4,5-tetrahydrodipicolinate => 2,3,4,5-Tetrahydrodipicolinate. 2,3,4,5-Tetrahydrodipicolinate + NADP+ + H2O <=> (2S,4S)-4-Hydroxy-2,3,4,5-tetrahydrodipicolinate + NADPH + H+ (R04199, EC 1.17.1.8). Catalysed by 4-hydroxy-tetrahydrodipicolinate reductase: CO657_11760, CO657_21280.

[Other genes on the map]
* CO657_20085: aspartate-semialdehyde dehydrogenase [K00133; EC 1.2.1.11]
